# Thiamine metabolism - Saccoglossus kowalevskii (acorn worm)
KEGG pathway sko00730
Organism: Saccoglossus kowalevskii (acorn worm) (Eukaryotes > Animals > other Deuterostomes > Hemichordates)
The steps and any description are KEGG's general ones. This genome's genes are matched to them by orthology.
Class: Metabolism > Metabolism of cofactors and vitamins

Reactions
Thiamin monophosphate => Thiamine. Thiamin monophosphate + H2O <=> Thiamine + Orthophosphate (R02135, EC 3.1.3.1, 3.1.3.2). Catalysed by alkaline phosphatase: 100313548, 100367427, 100367611, 100368969, 100369701, 100370871, 100374536, 100375986, 102803467; low molecular weight phosphotyrosine protein phosphatase: 100372581, 102810063.
Thiamine => Thiamin diphosphate. ATP + Thiamine <=> AMP + Thiamin diphosphate (R00619, EC 2.7.6.2). Catalysed by thiamine pyrophosphokinase: 102802711.
Thiamin diphosphate => Thiamin monophosphate. Thiamin diphosphate + H2O <=> Thiamin monophosphate + Orthophosphate (R00615, EC 3.6.1.15). Catalysed by nucleoside-triphosphatase: 100376182.
Thiamin triphosphate => Thiamin diphosphate. Thiamin triphosphate + H2O <=> Thiamin diphosphate + Orthophosphate (R00618, EC 3.6.1.28). Catalysed by thiamine-triphosphatase: 100376190.
Thiamin diphosphate => Thiamin triphosphate. Thiamin diphosphate + ADP <=> Thiamin triphosphate + AMP (R11319, EC 2.7.4.3). Catalysed by adenylate kinase: 100368938, 100369935, 100374806.
[Enzyme]-cysteine + L-Cysteine => [Enzyme]-S-sulfanylcysteine. [Enzyme]-cysteine + L-Cysteine <=> [Enzyme]-S-sulfanylcysteine + L-Alanine (R07460, EC 2.8.1.7). Catalysed by cysteine desulfurase: 100369937.
